Organism: Coffea canephora
Source: MapMan bin assignment (PLAZA 5.0)

Genes assigned to this bin (9):
Cc06_g00150, Cc07_g08300, Cc07_g12020, Cc07_g12270, Cc07_g12280, Cc07_g12290, Cc07_g12300, Cc10_g00190, Cc11_g08940

MapMan bin: Solute transport > carrier-mediated transport > BART superfamily > AEC family > auxin transporter (PILS)
Identifier: 24.2.5.2.2
Parent bin: Solute transport > carrier-mediated transport > BART superfamily > AEC family
